Clusters of the STRING functional association network
Organism: Pan troglodytes

Midline-1, COS domain, and RD3 protein: RD3, IGBP1, MID2, MID1, ENSPTRP00000089974
Mixed, incl. Tub family, and ZAP, helix turn helix N-terminal domain: TUB, KCNE4, IGFBP7, FREM3, MTRR, TULP4, ZC3HAV1, BCAR3, LAD1, CRHR1-2, TULP1
Tub family, and GPCR, family 2, corticotropin releasing factor receptor, type 1: KCNE4, TULP4, BCAR3, CRHR1-2, TULP1
Mixed, incl. ZAP, helix turn helix N-terminal domain, and FRAS1-related extracellular matrix protein, N-terminal domain: IGFBP7, FREM3, MTRR, ZC3HAV1, LAD1
Pheromone receptor activity, and Serpentine type 7TM GPCR chemoreceptor Srsx: OR52K2, OR51A7, LOC100615983, OR2T6, OR1J4, OR1J2, ENSPTRP00000066292, ZNF749, OR2AJ1, VN1R1, ENSPTRP00000083926, ENSPTRP00000093905
Pheromone response, and Serpentine type 7TM GPCR chemoreceptor Srsx: LOC100615983, OR1J4, OR1J2, ZNF749, VN1R1
Pheromone receptor activity, and Serpentine type 7TM GPCR chemoreceptor Srsx: OR52K2, OR51A7, ENSPTRP00000066292, OR2AJ1, ENSPTRP00000083926
Mixed, incl. Isotype switching to IgG isotypes, and Clp ATPase, C-terminal: CLPP, HSPE1, GRPEL1, HSPA9, LONP1, HSPD1, ENSPTRP00000062839, ENSPTRP00000064971, ENSPTRP00000066065, DNAJA3, ENSPTRP00000074499, ENSPTRP00000076821, CLPB, LOC467037, ENSPTRP00000084658, CLPX, ENSPTRP00000090835
Olfactory receptor, and Death-associated protein: ENSPTRP00000048095, OR10K2, ENSPTRP00000061988, ENSPTRP00000063247, ENSPTRP00000063654, DAPL1, LOC100612105, CK820_G0005927, ENSPTRP00000089882, ENSPTRP00000093025
Death-associated protein, and Olfactory receptor: ENSPTRP00000061988, ENSPTRP00000063654, DAPL1, CK820_G0005927, ENSPTRP00000089882
Mixed, incl. Ribosomal protein L10e, and Ribosomal protein L2, domain 3: RPL19, RPL8, RPS3, RPL10, RPL18
Mixed, incl. Clp ATPase, C-terminal, and ATP-dependent peptidase activity: CLPP, HSPE1, GRPEL1, HSPA9, LONP1, HSPD1, ENSPTRP00000066065, DNAJA3, ENSPTRP00000076821, CLPB, CLPX
Mixed, incl. Odorant binding, and B-Box-type zinc finger: ENSPTRP00000006229, OR5D14, OR8I2, OR8H2, OR5T2, LOC451711, ZNF253, OR4A47, ZNF66, ZNF737, TRIM51GP, OR4A16, OR8J3, OR5F1, CK820_G0025975, LOC746547
B-Box-type zinc finger, and Odorant binding: ENSPTRP00000006229, OR5D14, OR8I2, OR5T2, LOC451711, OR4A47, TRIM51GP, OR4A16, OR8J3, OR5F1, LOC746547
B-Box-type zinc finger, and Odorant binding: ENSPTRP00000006229, OR4A47, TRIM51GP, OR5F1, LOC746547
Clp ATPase, C-terminal, and Lon protease: CLPP, GRPEL1, LONP1, CLPB, CLPX
KRAB domain superfamily: OR8H2, ZNF253, ZNF66, ZNF737, CK820_G0025975
Mostly uncharacterized, incl. Protein SOGA, and Sorting nexin C terminal: GPR25, INAVA, GPR137B, GPR83, GPR162, TM7SF3, GPR176, OSGIN1, FAM168B, GPR155, FGD5, GPR171, SOGA3, C6H6orf58, GPR82, STYX, GPR173, GPR22, GPR150, GPR19, GPR20, ENSPTRP00000062696, ZNF528, FAM219A, ENHO, GPR12, SOGA1, GIMD1, GPRC5C, ENSPTRP00000079091, GPR107, KIAA0408, GPR146, GPR26, ENSPTRP00000089565, GPR27
Mostly uncharacterized, incl. Sorting nexin C terminal, and OKL38 family: GPR25, INAVA, GPR83, GPR162, GPR176, OSGIN1, FAM168B, GPR171, GPR82, STYX, GPR173, GPR22, GPR150, GPR19, GPR20, ENSPTRP00000062696, ZNF528, FAM219A, ENHO, GPR12, GIMD1, ENSPTRP00000079091, GPR107, GPR146, GPR26, ENSPTRP00000089565, GPR27
Mostly uncharacterized, incl. Protein FAM219, and MAPK export from nucleus: GPR25, INAVA, GPR83, GPR162, GPR176, GPR171, GPR82, STYX, GPR173, GPR22, GPR150, GPR19, GPR20, ZNF528, FAM219A, ENHO, ENSPTRP00000079091, GPR26, GPR27
Mostly uncharacterized, incl. MAPK export from nucleus, and Gonadotropin-releasing hormone receptor activity: GPR83, GPR162, GPR176, GPR171, GPR82, STYX, GPR173, GPR22, GPR150, GPR20, ZNF528, GPR26, GPR27
Mixed, incl. Gonadotropin-releasing hormone receptor activity, and Neuropeptide Y receptor family: GPR83, GPR162, GPR176, GPR171, GPR82, GPR173, GPR150, GPR26
Mixed, incl. OKL38 family, and Rhodopsin-like GPCR transmembrane domain: OSGIN1, FAM168B, GPR107, GPR146, ENSPTRP00000089565
Protein SOGA, and Domain of unknown function DUF4482: GPR155, SOGA3, C6H6orf58, SOGA1, KIAA0408
Mixed, incl. Granin (chromogranin or secretogranin), and This domain is found in the glucocorticoid-responsive protein regulated endocrine-specific protein 18 (RESP18) and in the N-terminal extracellular region of receptor-type tyrosine-protein phosphatases containing the protein-tyrosine phosphatase ...: SLC30A10, TRIM58, ADARB2, RNASE9, CHGA, SCG3, DNAH2, RESP18, SCG2, ITM2C, CHGB, PCSK2, NSG2, CPE, TM6SF1, SCG5, RWDD2B, CK820_G0054992, PTPRN, PTPRN2, PCSK7, AJAP1, PCSK1N
Mixed, incl. Granin (chromogranin or secretogranin), and P domain: CHGA, SCG3, SCG2, ITM2C, CHGB, PCSK2, NSG2, CPE, SCG5, PCSK7, PCSK1N
Granin (chromogranin or secretogranin), and Protein localization to secretory granule: CHGA, SCG3, SCG2, CHGB, CPE, PCSK1N
Protein-tyrosine phosphatase receptor IA-2, and Detoxification of zinc ion: SLC30A10, DNAH2, RWDD2B, PTPRN, PTPRN2
Glutamate receptor activity, and AMPA glutamate receptor complex: GRID1, CNIH2, GRIN2B, GRIK5, VWC2L, CACNG2, GRM7, GRIA2, GRM6, GRIK2, GRM3, GRIN3A, GRIN1, CACNG8, GRIN3B, GRM2, SHISA6, GRIN2A, SHISA9, SHISA8, GRIN2D, CNIH4, GRM4, GRIN2C, GRIA3, GRIK4, GRM8, GRIA4, GRIK1, SHISA7, GRIK3, GRIA1, NETO1
Ionotropic glutamate receptor, and Cornichon: CNIH2, GRIN2B, CACNG2, GRIA2, GRIN3A, GRIN1, CACNG8, GRIN3B, GRIN2A, SHISA9, GRIN2D, CNIH4, GRIN2C, GRIA3, GRIA4, GRIA1
Activation of AMPA receptors: CACNG2, GRIA2, GRIA3, GRIA4, GRIA1
NMDA glutamate receptor activity: GRIN2B, GRIN3A, GRIN1, GRIN2A, GRIN2C
Adenylate cyclase-inhibiting G protein-coupled glutamate receptor signaling pathway, and Kainate selective glutamate receptor activity: GRID1, GRIK5, GRM7, GRM6, GRIK2, GRM3, GRM2, GRM4, GRIK4, GRM8, GRIK1, GRIK3, NETO1
GPCR, family 3, metabotropic glutamate receptor: GRID1, GRM6, GRM3, GRM2, GRM4
Kainate selective glutamate receptor activity: GRIK5, GRIK2, GRIK4, GRIK1, GRIK3
Neurexins and neuroligins: SHANK2, GRM5, HOMER2, DLG4, DLGAP1, HOMER3, LRFN1, LRRTM2, GRM1, NLGN4X, DLGAP3, NRXN3, MDGA1, NLGN2, NLGN1, LLGL2, ENSPTRP00000063424, SHANK3, SHANK1, DLG1, DLG3, NLGN3, LRFN2, NRXN1, NRXN2, HOMER1, TJAP1, DLG2
Vocalization behavior, and Homer family: SHANK2, GRM5, HOMER2, DLG4, DLGAP1, HOMER3, LRRTM2, GRM1, NLGN4X, DLGAP3, NRXN3, MDGA1, NLGN2, NLGN1, ENSPTRP00000063424, SHANK3, SHANK1, NLGN3, NRXN1, NRXN2, HOMER1
Vocalization behavior, and SAPAP family: SHANK2, DLG4, DLGAP1, LRRTM2, NLGN4X, DLGAP3, NRXN3, NLGN1, ENSPTRP00000063424, SHANK3, SHANK1, NLGN3, NRXN1, NRXN2
N-terminal or F0 domain of Talin-head FERM, and Positive regulation of AMPA glutamate receptor clustering: SHANK2, DLG4, DLGAP1, SHANK3, SHANK1
Neuroligin, and Neuroligin family protein binding: LRRTM2, NRXN3, NLGN1, NLGN3, NRXN2
